Organism: Segetibacter aerophilus. Proteins placed by automatic annotation (unreviewed entries).

Member: glutathione gamma-glutamate hydrolase (EC 3.4.19.13); gamma-glutamyltransferase (EC 2.3.2.2). Genes: ggt_1 (SAE01_14890, A0A512BAM1)
  glutathione + H2O = L-cysteinylglycine + L-glutamate [RHEA:28807]
  an N-terminal (5-L-glutamyl)-[peptide] + an alpha-amino acid = 5-L-glutamyl amino acid + an N-terminal L-alpha-aminoacyl-[peptide] [RHEA:23904]
  an S-substituted glutathione + H2O = an S-substituted L-cysteinylglycine + L-glutamate [RHEA:59468]

Pathway: glutathione metabolism (sulfur metabolism) in Segetibacter aerophilus.
